Fructose and mannose metabolism - Pyrobaculum sp. WP30
KEGG pathway pyw00051
Organism: Pyrobaculum sp. WP30 (Prokaryotes > Archaea > Thermoproteota > Pyrobaculum)
Projected from a reference pathway through KEGG orthologs, so not all of it need apply to this organism.
Class: Metabolism > Carbohydrate metabolism

[GDP-Man biosynthesis, Fru-6P => GDP-Man (module M01000, complete in this genome)]
1) D-Fructose 6-phosphate <=> D-Mannose 6-phosphate. D-Mannose 6-phosphate <=> D-Fructose 6-phosphate (R00772, EC 5.3.1.8). Catalysed by glucose/mannose-6-phosphate isomerase: PYWP30_00708.
2) D-Mannose 6-phosphate <=> D-Mannose 1-phosphate (R01818, EC 5.4.2.8). Catalysed by phosphomannomutase: PYWP30_00022.
3) D-Mannose 1-phosphate => GDP-mannose. GTP + D-Mannose 1-phosphate <=> Diphosphate + GDP-mannose (R00885, EC 2.7.7.13). Catalysed by mannose-1-phosphate guanylyltransferase: PYWP30_00080, PYWP30_00989.

[Further reactions]
D-Fructose 1,6-bisphosphate => D-Fructose 6-phosphate. D-Fructose 1,6-bisphosphate + H2O <=> D-Fructose 6-phosphate + Orthophosphate (R00762, EC 3.1.3.11). Catalysed by fructose 1,6-bisphosphate aldolase/phosphatase: PYWP30_00144.
D-Fructose 1,6-bisphosphate <=> D-Glyceraldehyde 3-phosphate. D-Fructose 1,6-bisphosphate <=> Glycerone phosphate + D-Glyceraldehyde 3-phosphate (R01068, EC 4.1.2.13). Catalysed by fructose 1,6-bisphosphate aldolase/phosphatase: PYWP30_00144.
D-Glyceraldehyde 3-phosphate <=> Glycerone phosphate (R01015, EC 5.3.1.1). Catalysed by triosephosphate isomerase (TIM): PYWP30_00636.
D-Fructose 1-phosphate <=> Glycerone phosphate + D-Glyceraldehyde (R02568, EC 4.1.2.13). Catalysed by fructose 1,6-bisphosphate aldolase/phosphatase: PYWP30_00144.
L-Fuculose 1-phosphate => (S)-Lactaldehyde + Glycerone phosphate. L-Fuculose 1-phosphate <=> Glycerone phosphate + (S)-Lactaldehyde (R02262, EC 4.1.2.17). Catalysed by L-fuculose-phosphate aldolase: PYWP30_01426.

[Modules complete in this genome]
GDP-Man biosynthesis, Fru-6P => GDP-Man (M01000)
